Organism: Aminobacter aminovorans KCTC 2477, genome GCF_001605015.1 (Alphaproteobacteria); 11 of 11 orthologous groups of one pathway present.

- MurA, UDP-N-acetylglucosamine enolpyruvyl transferase (COG0766; EC 2.5.1.7): AA2016_RS23915 (WP_067964510.1, 418 aa), AA2016_RS26145 (WP_067965306.1, 430 aa)
- MurB, UDP-N-acetylmuramate dehydrogenase (COG0812; 1.3.1.98): AA2016_RS13970 (WP_067960398.1, 321 aa)
- MurC, UDP-N-acetylmuramate-alanine ligase (COG0773; EC 6.3.2.8): AA2016_RS13965 (WP_067960396.1, 468 aa)
- MurD, UDP-N-acetylmuramoylalanine-D-glutamate ligase (COG0771; EC 6.3.2.9): AA2016_RS13950 (WP_067960387.1, 466 aa)
- MurE, UDP-N-acetylmuramyl tripeptide synthase (COG0769; EC 6.3.2.13): AA2016_RS13935 (WP_067960378.1, 484 aa)
- MurF, UDP-N-acetylmuramyl pentapeptide synthase (COG0770; EC 6.3.2.10): AA2016_RS09970 (WP_083948493.1, 440 aa), AA2016_RS13940 (WP_067960381.1, 477 aa)
- Rfe, UDP-N-acetylmuramyl pentapeptide phosphotransferase/UDP-N-acetylglucosamine-1-phosphate transferase (COG0472; EC 2.7.8.13): AA2016_RS13945 (WP_067960384.1, 360 aa)
- MurG, UDP-N-acetylglucosamine:LPS N-acetylglucosamine transferase (COG0707; EC 2.4.1.227): AA2016_RS13960 (WP_067960393.1, 375 aa)
- MurI, Glutamate racemase (COG0796; EC 5.1.1.3): AA2016_RS19535 (WP_067962648.1, 264 aa)
- DdlA, D-alanine-D-alanine ligase (COG1181; EC 6.3.2.4): AA2016_RS03565 (WP_067955659.1, 351 aa), AA2016_RS07160 (WP_067956894.1, 358 aa), AA2016_RS13975 (WP_067960401.1, 308 aa)
- Alr, Alanine racemase (COG0787; EC 5.1.1.1): AA2016_RS02895 (WP_246670900.1, 375 aa)

Pathway or system: Mureine biosynthesis.
